A KEGG organism pathway
Organism: Sphaerodactylus townsendi (Townsend's least gecko) (Eukaryotes > Animals > Reptiles > Squamata)
Projected from a reference pathway through KEGG orthologs, so not all of it need apply to this organism.

[Interactions and regulation (reference wiring, genes placed by orthology)]
  RFNG/LFNG/MFNG activates and inhibits NOTCH1/NOTCH3.
  NOTCH1/NOTCH3 activates DTX4 group (DTX4, DTX3L, DTX3, DTX1).
  NOTCH1/NOTCH3 is linked to RBPJL/RBPJ via Notch intracellular domain.
  RBPJL/RBPJ induces expression of HES1/HES4, PTCRA, HEY2/HEY1 and NRARP.
  RBPJL/RBPJ binds SNW1.
  DLL4/DLL1/125435566 [DLL] activates NOTCH1/NOTCH3.
  JAG1/JAG2 activates and inhibits NOTCH1/NOTCH3.
  ADAM17 activates NOTCH1/NOTCH3.
  NUMB/NUMBL inhibits NOTCH1/NOTCH3.
  ITCH inhibits NOTCH1/NOTCH3 by ubiquitination.
  The complex of PSEN1/PSEN2 + PSENEN + NCSTN activates NOTCH1/NOTCH3.
  The complex of CREBBP group (CREBBP, EP300, KAT2B, KAT2A) + MAML1/MAML2/MAML3 activates RBPJL/RBPJ.
  DVL2/DVL1/125438529 [DVL] inhibits NOTCH1/NOTCH3.
  SPEN inhibits RBPJL/RBPJ.
  The complex of HDAC2/HDAC1 + CTBP1/CTBP2/125429930 [CTBP] inhibits RBPJL/RBPJ.
  HES1/HES4 inhibits RBPJL/RBPJ.
  The complex of HDAC2/HDAC1 + 125433259 [GRO] inhibits RBPJL/RBPJ.
  The complex of HDAC2/HDAC1 + CIRSR + NCOR2 inhibits RBPJL/RBPJ.
  NRARP inhibits RBPJL/RBPJ.
  ATXN1/ATXN1L inhibits RBPJL/RBPJ.

[Genes]
  125438529: segment polarity protein dishevelled [K02353]
  DVL2 (125444436): segment polarity protein dishevelled [K02353]
  DVL1 (125445637): segment polarity protein dishevelled [K02353]
  NOTCH1 (125441581): Notch 1 [K02599]
  125429930: C-terminal-binding protein 2 [K04496; EC 1.1.1.428]
  CTBP1 (125430975): C-terminal-binding protein 1 isoform X1 [K04496; EC 1.1.1.428]
  CTBP2 (125437591): C-terminal-binding protein 2 isoform X1 [K04496; EC 1.1.1.428]
  125433259: LOW QUALITY PROTEIN: transducin-like enhancer protein 1 [K04497]
  CREBBP (125430709): CREB-binding protein isoform X1 [K04498; EC 2.3.1.48]
  EP300 (125435348): LOW QUALITY PROTEIN: histone acetyltransferase p300 [K04498; EC 2.3.1.48]
  PSEN1 (125426031): presenilin-1 isoform X1 [K04505; EC 3.4.23.-]
  PSEN2 (125439150): presenilin-2 [K04522; EC 3.4.23.-]
  ITCH (125433778): E3 ubiquitin-protein ligase Itchy homolog [K05632; EC 2.3.2.26]
  RFNG (125430294): beta-1,3-N-acetylglucosaminyltransferase radical fringe isoform X1 [K05948; EC 2.4.1.222]
  LFNG (125430632): beta-1,3-N-acetylglucosaminyltransferase lunatic fringe [K05948; EC 2.4.1.222]
  MFNG (125434181): beta-1,3-N-acetylglucosaminyltransferase manic fringe [K05948; EC 2.4.1.222]
  DLL4 (125425733): delta [K06051]
  DLL1 (125427426): delta [K06051]
  125435566: delta [K06051]
  JAG1 (125435151): jagged-1 [K06052]
  RBPJL (125433391): recombining binding protein suppressor of hairless [K06053]
  RBPJ (125440023): recombining binding protein suppressor of hairless [K06053]
  HES1 (125437673): hairy and enhancer of split 1 [K06054]
  HES4 (125446041): hairy and enhancer of split 1 [K06054]
  PTCRA (125439274): pre T-cell antigen receptor alpha [K06056]
  NUMB (125426069): numb [K06057]
  NUMBL (125431095): numb [K06057]
  DTX4 (125425987): E3 ubiquitin-protein ligase DTX4 [K06058; EC 2.3.2.27]
  DTX3L (125427268): E3 ubiquitin-protein ligase DTX3L [K06058; EC 2.3.2.27]
  DTX3 (125429406): probable E3 ubiquitin-protein ligase DTX3 [K06058; EC 2.3.2.27]
  DTX1 (125442850): E3 ubiquitin-protein ligase DTX1 [K06058; EC 2.3.2.27]
  ADAM17 (125433705): disintegrin and metalloproteinase domain-containing protein 17 [K06059; EC 3.4.24.86]
  MAML1 (125429420): mastermind [K06061]
  MAML2 (125431061): mastermind [K06061]
  MAML3 (125439897): mastermind [K06061]
  KAT2B (125440969): histone acetyltransferase KAT2B isoform X1 [K06062; EC 2.3.1.48]
  KAT2A (125444997): histone acetyltransferase KAT2A [K06062; EC 2.3.1.48]
  SNW1 (125426576): SNW domain-containing protein 1 [K06063]
  NCOR2 (125442496): LOW QUALITY PROTEIN: nuclear receptor corepressor 2 [K06065]
  CIRSR (125426168): CBF1 interacting corepressor [K06066]
  HDAC2 (125430535): histone deacetylase 2 [K06067; EC 3.5.1.98]
  HDAC1 (125434933): histone deacetylase 1 isoform X1 [K06067; EC 3.5.1.98]
  PSENEN (125434144): presenilin enhancer 2 [K06170]
  NCSTN (125442134): nicastrin [K06171]
  HEY2 (125429832): hairy and enhancer of split related with YRPW motif [K09091]
  HEY1 (125439265): hairy and enhancer of split related with YRPW motif [K09091]
  NOTCH3 (125429187): Notch 3 [K20995]
  JAG2 (125426869): jagged-2 [K21635]
  ATXN1 (125438994): ataxin-1 [K23616]
  ATXN1L (125443452): ataxin-1 [K23616]
  SPEN (125445472): LOW QUALITY PROTEIN: msx2-interacting protein [K25100]
  NRARP (125441868): Notch-regulated ankyrin repeat-containing protein [K26480]

The pathway described above: Notch signaling pathway - Sphaerodactylus townsendi (Townsend's least gecko)
KEGG pathway stow04330
Class: Environmental Information Processing > Signal transduction
